Histidine metabolism - Pedobacter endophyticus
KEGG pathway pex00340
Organism: Pedobacter endophyticus (Prokaryotes > Bacteria > Bacteroidota > Pedobacter)
Genes are placed on KEGG's reference pathway by orthology. The organism may not use every step.
Class: Metabolism > Amino acid metabolism

## Histidine biosynthesis, PRPP => histidine (module M00026, complete in this genome)
1. 5-Phospho-alpha-D-ribose 1-diphosphate <=> 1-(5-Phospho-D-ribosyl)-ATP. 1-(5-Phospho-D-ribosyl)-ATP + Diphosphate <=> ATP + 5-Phospho-alpha-D-ribose 1-diphosphate (R01071, EC 2.4.2.17). Catalysed by ATP phosphoribosyltransferase: IZT61_06785.
2. 1-(5-Phospho-D-ribosyl)-ATP => Phosphoribosyl-AMP. 1-(5-Phospho-D-ribosyl)-ATP + H2O <=> Phosphoribosyl-AMP + Diphosphate (R04035, EC 3.6.1.31). Catalysed by phosphoribosyl-AMP cyclohydrolase / phosphoribosyl-ATP pyrophosphohydrolase: IZT61_06820.
3. Phosphoribosyl-AMP => 5-(5-Phospho-D-ribosylaminoformimino)-1-(5-phosphoribosyl)-imidazole-4-carboxamide. Phosphoribosyl-AMP + H2O <=> 5-(5-Phospho-D-ribosylaminoformimino)-1-(5-phosphoribosyl)-imidazole-4-carboxamide (R04037, EC 3.5.4.19). Catalysed by phosphoribosyl-AMP cyclohydrolase / phosphoribosyl-ATP pyrophosphohydrolase: IZT61_06820.
4. 5-(5-Phospho-D-ribosylaminoformimino)-1-(5-phosphoribosyl)-imidazole-4-carboxamide <=> N-(5'-Phospho-D-1'-ribulosylformimino)-5-amino-1-(5''-phospho-D-ribosyl)-4-imidazolecarboxamide (R04640, EC 5.3.1.16). Catalysed by phosphoribosylformimino-5-aminoimidazole carboxamide ribotide isomerase: hisA (IZT61_06810).
5. N-(5'-Phospho-D-1'-ribulosylformimino)-5-amino-1-(5''-phospho-D-ribosyl)-4-imidazolecarboxamide => D-erythro-1-(Imidazol-4-yl)glycerol 3-phosphate. N-(5'-Phospho-D-1'-ribulosylformimino)-5-amino-1-(5''-phospho-D-ribosyl)-4-imidazolecarboxamide + L-Glutamine <=> D-erythro-1-(Imidazol-4-yl)glycerol 3-phosphate + 1-(5'-Phosphoribosyl)-5-amino-4-imidazolecarboxamide + L-Glutamate (R04558, EC 4.3.2.10). Catalysed by imidazole glycerol-phosphate synthase subunit HisF: hisF (IZT61_06815); imidazole glycerol-phosphate synthase subunit HisH: hisH (IZT61_06805).
6. D-erythro-1-(Imidazol-4-yl)glycerol 3-phosphate => 3-(Imidazol-4-yl)-2-oxopropyl phosphate. D-erythro-1-(Imidazol-4-yl)glycerol 3-phosphate <=> 3-(Imidazol-4-yl)-2-oxopropyl phosphate + H2O (R03457, EC 4.2.1.19). Catalysed by imidazoleglycerol-phosphate dehydratase / histidinol-phosphatase: hisB (IZT61_06800).
7. 3-(Imidazol-4-yl)-2-oxopropyl phosphate <=> L-Histidinol phosphate. L-Histidinol phosphate + 2-Oxoglutarate <=> 3-(Imidazol-4-yl)-2-oxopropyl phosphate + L-Glutamate (R03243, EC 2.6.1.9). Catalysed by histidinol-phosphate aminotransferase: hisC (IZT61_06795).
8. L-Histidinol phosphate => L-Histidinol. L-Histidinol phosphate + H2O <=> L-Histidinol + Orthophosphate (R03013, EC 3.1.3.15). Catalysed by imidazoleglycerol-phosphate dehydratase / histidinol-phosphatase: hisB.
9. L-Histidinol => L-Histidinal. L-Histidinol + NAD+ <=> L-Histidinal + NADH + H+ (R03012, EC 1.1.1.23). Catalysed by histidinol dehydrogenase: hisD (IZT61_06790).
10. L-Histidinal => L-Histidine. L-Histidinal + H2O + NAD+ <=> L-Histidine + NADH + H+ (R01163, EC 1.1.1.23). Catalysed by histidinol dehydrogenase: hisD.

## Further reactions
* N-Formimino-L-glutamate => L-Glutamate. N-Formimino-L-glutamate + H2O <=> L-Glutamate + Formamide (R02285, EC 3.5.3.8). Catalysed by formiminoglutamase: IZT61_08685, IZT61_14545.
* L-Histidine => Hercynine. L-Histidine + 3 S-Adenosyl-L-methionine + H+ <=> Hercynine + 3 S-Adenosyl-L-homocysteine (R01169, EC 2.1.1.44). Catalysed by L-histidine Nalpha-methyltransferase: IZT61_05955.

## Modules complete in this genome
* Histidine biosynthesis, PRPP => histidine (M00026)
